Path2Models BMID000000141152: Phenylalanine metabolism
Organism: Shewanella sp. (strain ANA-3)
19 reactions and 29 genes.
The model assigns no subsystems; reactions are grouped by the KEGG pathway of their KEGG reaction, so a group may be only a fragment of its pathway. Arrows are two-way because the pipeline did not curate directions.

reaction | equation | compartment | EC | gene rule | PMID
Succinyl-CoA:acetyl-CoA C-acyltransferase | CoA + 3-oxoadipyl-CoA(5-) <-> acetyl-CoA(4-) + succinyl-CoA(5-) | intracellular | 2.3.1.-, 2.3.1.16, 2.3.1.174 | Shewana3_0023 or Shewana3_1460 | -
acetaldehyde:NAD+ oxidoreductase (CoA-acetylating) | H(+) + NADH(2-) + acetyl-CoA(4-) <-> CoA + acetaldehyde + NAD(+) | intracellular | 1.2.1.10 | Shewana3_1788 or MetaCyc_GJ9K_267_MONOMER or MetaCyc_GJ9K_3365_MONOMER | -
(S)-3-hydroxyacyl-CoA:NAD+ oxidoreductase | H(+) + NADH(2-) + 3-oxoadipyl-CoA(5-) <-> 3-hydroxyadipyl-CoA + NAD(+) | intracellular | 1.1.1.157, 1.1.1.35 | Shewana3_0024 or Shewana3_1461 or MetaCyc_GJ9K_24_MONOMER or MetaCyc_GJ9K_1525_MONOMER | -
(3S)-3-hydroxyacyl-CoA hydro-lyase | H2O + 2,3-didehydroadipoyl-CoA <-> 3-hydroxyadipyl-CoA | intracellular | 4.2.1.17 | Shewana3_0024 or Shewana3_1461 | -
L-phenylalanine:NAD+ oxidoreductase (deaminating) | H2O + NAD(+) + L-phenylalanine <-> H(+) + NADH(2-) + NH4(+) + keto-phenylpyruvate | intracellular | 1.4.1.20, 1.4.1.9 | Shewana3_1852 or Shewana3_1974 or Shewana3_2121 | -
Phenylethylalcohol:NAD+ oxidoreductase | H(+) + NADH(2-) + phenylacetaldehyde <-> 2-phenylethanol + NAD(+) | intracellular | 1.1.1.1, 1.1.1.90 | MetaCyc_GJ9K_322_MONOMER or MetaCyc_GJ9K_427_MONOMER or MetaCyc_GJ9K_1643_MONOMER or MetaCyc_GJ9K_1772_MONOMER or MetaCyc_GJ9K_1866_MONOMER or MetaCyc_GJ9K_1916_MONOMER | -
2-phenylacetamide amidohydrolase | H(+) + H2O + 2-phenylacetamide <-> H(+) + NH4(+) + phenylacetate | intracellular | 3.5.1.4 | Shewana3_3464 | -
L-Phenylalanine:oxygen oxidoreductase (deaminating) | H2O + dioxygen + L-phenylalanine <-> NH4(+) + keto-phenylpyruvate + hydrogen peroxide | intracellular | 1.4.3.2 | Shewana3_1852 or Shewana3_1974 or Shewana3_2121 | -
L-phenylalanine ammonia-lyase (trans-cinnamate-forming) | NH4(+) + (2E)-3-phenylprop-2-enoate <-> L-phenylalanine | intracellular | 4.3.1.24, 4.3.1.25, 4.3.1.5 | MetaCyc_GJ9K_1554_MONOMER | -
L-Phenylalanine:2-oxoglutarate aminotransferase | 2-oxoglutarate + L-phenylalanine <-> keto-phenylpyruvate + L-glutamate | intracellular | 2.6.1.1, 2.6.1.24, 2.6.1.42, 2.6.1.5, 2.6.1.57, 2.6.1.58, 2.6.1.60, 2.6.1.7, 2.6.1.9 | Shewana3_2121 or Shewana3_1852 or Shewana3_1974 or MetaCyc_GJ9K_2203_MONOMER or MetaCyc_GJ9K_2052_MONOMER | -
Phenylpyruvate:oxygen oxidoreductase (hydroxylating,decarboxylating) | CO(2) + (2-hydroxyphenyl)acetate <-> keto-phenylpyruvate + dioxygen | intracellular | 1.13.11.27 | Shewana3_2482 or MetaCyc_GJ9K_2578_MONOMER | -
L-Phenylalanine,tetrahydrobiopterin:oxygen oxidoreductase (4-hydroxylating) | 5,6,7,8-tetrahydrobiopterin + dioxygen + L-phenylalanine <-> H2O + D-erythro-7,8-dihydrobiopterin + L-tyrosine zwitterion | intracellular | 1.14.16.1 | Shewana3_2781 | -
L-Phenylalanine:oxygen 2-oxidoreductase (decarboxylating) | dioxygen + L-phenylalanine <-> CO(2) + 2-phenylacetamide | intracellular | 1.11.1.21, 1.11.1.7 | Shewana3_0306 or Shewana3_3549 | -
phenylacetyl-CoA:oxygen oxidoreductase (1,2-epoxidizing) | H2O + 2-(1,2-epoxy-1,2-dihydrophenyl)acetyl-CoA + NADP(+) <-> H(+) + dioxygen + phenylacetyl-CoA(4-) + NADPH | intracellular | 1.14.13.149 | MetaCyc_GJ9K_3117_MONOMER | -
Phenylacetate:CoA ligase | diphosphate(3-) + AMP + phenylacetyl-CoA(4-) <-> CoA + ATP + phenylacetate | intracellular | 6.2.1.-, 6.2.1.30 | - | -
L-phenylalanine:pyruvate aminotransferase | pyruvate + L-phenylalanine <-> keto-phenylpyruvate + L-alanine zwitterion | intracellular | 2.6.1.58 | Shewana3_1852 or Shewana3_1974 or Shewana3_2121 | -
2-oxepin-2(3H)-ylideneacetyl-CoA hydrolyase | H2O + oxepin-CoA <-> 3-oxo-5,6-dehydrosuberyl-CoA semialdehyde | intracellular | 3.7.1.16 | - | -
3-oxo-5,6-dehydrosuberyl-CoA semialdehyde:NADP+ oxidoreductase | H2O + 3-oxo-5,6-dehydrosuberyl-CoA semialdehyde + NADP(+) <-> 2 H(+) + 3-oxo-5,6-dehydrosuberyl-CoA + NADPH | intracellular | 1.17.1.7 | - | -
2-(1,2-epoxy-1,2-dihydrophenyl)acetyl-CoA isomerase | oxepin-CoA <-> 2-(1,2-epoxy-1,2-dihydrophenyl)acetyl-CoA | intracellular | 5.3.3.18 | MetaCyc_GJ9K_746_MONOMER | -